A KEGG organism pathway
Organism: Catenovulum adriaticum (Prokaryotes > Bacteria > other Gammaproteobacteria > Catenovulum)
Genes are placed on KEGG's reference pathway by orthology. The organism may not use every step.

## Reactions
- L-Tyrosine => L-Tyrosyl-tRNA(Tyr). ATP + L-Tyrosine + tRNA(Tyr) <=> AMP + Diphosphate + L-Tyrosyl-tRNA(Tyr) (R02918, EC 6.1.1.1). Catalysed by tyrosyl-tRNA synthetase: tyrS (OLW01_09855).
- L-Alanine => L-Alanyl-tRNA. ATP + L-Alanine + tRNA(Ala) <=> AMP + Diphosphate + L-Alanyl-tRNA (R03038, EC 6.1.1.7). Catalysed by alanyl-tRNA synthetase: alaS (OLW01_05375).
- L-Arginine => L-Arginyl-tRNA(Arg). ATP + L-Arginine + tRNA(Arg) <=> AMP + Diphosphate + L-Arginyl-tRNA(Arg) (R03646, EC 6.1.1.19). Catalysed by arginyl-tRNA synthetase: argS (OLW01_09055).
- L-Asparagine => L-Asparaginyl-tRNA(Asn). ATP + L-Asparagine + tRNA(Asn) <=> AMP + Diphosphate + L-Asparaginyl-tRNA(Asn) (R03648, EC 6.1.1.22). Catalysed by asparaginyl-tRNA synthetase: asnS (OLW01_06260).
- L-Cysteine => L-Cysteinyl-tRNA(Cys). ATP + L-Cysteine + tRNA(Cys) <=> AMP + Diphosphate + L-Cysteinyl-tRNA(Cys) (R03650, EC 6.1.1.16). Catalysed by cysteinyl-tRNA synthetase: cysS (OLW01_05080).
- L-Glutamine => Glutaminyl-tRNA. ATP + L-Glutamine + tRNA(Gln) <=> AMP + Diphosphate + Glutaminyl-tRNA (R03652, EC 6.1.1.18). Catalysed by glutaminyl-tRNA synthetase: glnS (OLW01_08705).
- Glycine => Glycyl-tRNA(Gly). ATP + Glycine + tRNA(Gly) <=> AMP + Diphosphate + Glycyl-tRNA(Gly) (R03654, EC 6.1.1.14). Catalysed by glycyl-tRNA synthetase alpha chain: glyQ (OLW01_01185); glycyl-tRNA synthetase beta chain: glyS (OLW01_01190).
- L-Histidine => L-Histidyl-tRNA(His). ATP + L-Histidine + tRNA(His) <=> AMP + Diphosphate + L-Histidyl-tRNA(His) (R03655, EC 6.1.1.21). Catalysed by histidyl-tRNA synthetase: hisS (OLW01_07375).
- L-Isoleucine => L-Isoleucyl-tRNA(Ile). ATP + L-Isoleucine + tRNA(Ile) <=> AMP + Diphosphate + L-Isoleucyl-tRNA(Ile) (R03656, EC 6.1.1.5). Catalysed by isoleucyl-tRNA synthetase: ileS (OLW01_10400).
- L-Leucine => L-Leucyl-tRNA. ATP + L-Leucine + tRNA(Leu) <=> AMP + Diphosphate + L-Leucyl-tRNA (R03657, EC 6.1.1.4). Catalysed by leucyl-tRNA synthetase: leuS (OLW01_02015).
- L-Lysine => L-Lysyl-tRNA. ATP + L-Lysine + tRNA(Lys) <=> AMP + Diphosphate + L-Lysyl-tRNA (R03658, EC 6.1.1.6). Catalysed by lysyl-tRNA synthetase, class II: lysS (OLW01_06830).
- L-Methionine => L-Methionyl-tRNA. ATP + L-Methionine + tRNA(Met) <=> AMP + Diphosphate + L-Methionyl-tRNA (R03659, EC 6.1.1.10). Catalysed by methionyl-tRNA synthetase: metG (OLW01_06655).
- L-Methionyl-tRNA + 10-Formyltetrahydrofolate <=> Tetrahydrofolate + N-Formylmethionyl-tRNA (R03940, EC 2.1.2.9). Catalysed by methionyl-tRNA formyltransferase: fmt (OLW01_00290).
- L-Phenylalanine => L-Phenylalanyl-tRNA(Phe). ATP + L-Phenylalanine + tRNA(Phe) <=> AMP + Diphosphate + L-Phenylalanyl-tRNA(Phe) (R03660, EC 6.1.1.20). Catalysed by phenylalanyl-tRNA synthetase alpha chain: pheS (OLW01_06245); phenylalanyl-tRNA synthetase beta chain: pheT (OLW01_06250).
- L-Proline => L-Prolyl-tRNA(Pro). ATP + L-Proline + tRNA(Pro) <=> AMP + Diphosphate + L-Prolyl-tRNA(Pro) (R03661, EC 6.1.1.15). Catalysed by prolyl-tRNA synthetase: OLW01_07600.
- L-Serine => L-Seryl-tRNA(Ser). ATP + L-Serine + tRNA(Ser) <=> AMP + Diphosphate + L-Seryl-tRNA(Ser) (R03662, EC 6.1.1.11). Catalysed by seryl-tRNA synthetase: serS (OLW01_02955).
- L-Threonine => L-Threonyl-tRNA(Thr). ATP + L-Threonine + tRNA(Thr) <=> AMP + Diphosphate + L-Threonyl-tRNA(Thr) (R03663, EC 6.1.1.3). Catalysed by threonyl-tRNA synthetase: thrS (OLW01_06220).
- L-Tryptophan => L-Tryptophanyl-tRNA(Trp). ATP + L-Tryptophan + tRNA(Trp) <=> AMP + Diphosphate + L-Tryptophanyl-tRNA(Trp) (R03664, EC 6.1.1.2). Catalysed by tryptophanyl-tRNA synthetase: trpS (OLW01_11215).
- L-Valine => L-Valyl-tRNA(Val). ATP + L-Valine + tRNA(Val) <=> AMP + Diphosphate + L-Valyl-tRNA(Val) (R03665, EC 6.1.1.9). Catalysed by valyl-tRNA synthetase: OLW01_09670.
- L-Aspartate => L-Aspartyl-tRNA(Asp). tRNA(Asp) + L-Aspartate + ATP <=> L-Aspartyl-tRNA(Asp) + Diphosphate + AMP (R05577, EC 6.1.1.12). Catalysed by aspartyl-tRNA synthetase: aspS (OLW01_05195).
- L-Glutamate => L-Glutamyl-tRNA(Glu). tRNA(Glu) + L-Glutamate + ATP <=> L-Glutamyl-tRNA(Glu) + Diphosphate + AMP (R05578, EC 6.1.1.17). Catalysed by glutamyl-tRNA synthetase: gltX (OLW01_10310).
- L-Serine => L-Seryl-tRNA(Sec). ATP + L-Serine + tRNA(Sec) <=> AMP + Diphosphate + L-Seryl-tRNA(Sec) (R08218, EC 6.1.1.11). Catalysed by seryl-tRNA synthetase: serS.

## Other genes on the map
- OLW01_10315: tRNA-Ala [K14218]
- OLW01_00370: tRNA-Ala [K14218]
- OLW01_09405: tRNA-Arg [K14219]
- OLW01_09935: tRNA-Asn [K14220]
- OLW01_10320: tRNA-Glu [K14224]
- OLW01_08255: tRNA-His [K14226]
- OLW01_10830: tRNA-His [K14226]
- OLW01_00365: tRNA-Ile [K14227]
- OLW01_10210: tRNA-Leu [K14228]
- OLW01_03050: tRNA-Leu [K14228]
- OLW01_09775: tRNA-Ile [K14230]
- OLW01_03565: tRNA-Met [K14230]
- OLW01_03570: tRNA-Met [K14230]
- OLW01_03575: tRNA-Met [K14230]
- OLW01_12145: tRNA-Phe [K14231]
- OLW01_12155: tRNA-Phe [K14231]
- OLW01_09415: tRNA-Ser [K14233]
- OLW01_02185: tRNA-Thr [K14234]
- OLW01_02170: tRNA-Thr [K14234]
- OLW01_02195: tRNA-Trp [K14235]
- OLW01_05600: tRNA-Val [K14237]

The pathway described above: Aminoacyl-tRNA biosynthesis - Catenovulum adriaticum
KEGG pathway catt00970
Class: Genetic Information Processing > Translation
